indole-3-acetate biosynthesis I

Organism: Manihot esculenta
Source: CassavaCyc enzyme list, placed on PMN pathways by enzyme name (computationally predicted pathway/genome database)

Identifier: PWYDQC-4
Synonyms: auxin biosynthesis; IPA auxin biosynthesis; IAA biosynthesis I; indole-3-acetic acid biosynthesis I
Pathway class: Auxin Biosynthesis
Evidence in the reference record: computational

Summary (from the reference record of this pathway):
The phytohormone family of auxins regulates many plant biological processes including cell division, elongation, differentiation, root initiation, tropic responses, flowering, fruit ripening, and senescence [PMID 15749753]. Indole-3-acetic acid (IAA) is the most abundant natural plant auxin. This is the main tryptophan-dependent pathway for auxin biosynthesis in Arabidopsis thaliana and most likely other plants as well [PMID 22025724, 22155950]. Prior to the work of [PMID 22025724], each of the 2 reactions in this pathway were believed to participate in separate tryptophan-dependent pathways for auxin synthesis, one involving indole-3-pyruvate (IPA) and one involving a tryptamine intermediate (see indole-3-acetate biosynthesis II for a diagram that integrates the various pathway that have been suggested for IAA biosynthesis). However, it has now been shown that both enzymes participate in a simple pathway that generates indole-3-acetate from L-tryptophan in two steps [PMID 22025724]. Studies of Arabidopsis mutants indicate that indole acetaldehyde, previously considered an intermediate in the conversion of IPA to IAA, is not formed [PMID 22025724]. The pathway has been confirmed in several ways, including expression of the Arabidopsis YUC2 protein in E coli [PMID 22025724]. Mutations in the orthologous maize genes spi1 and vt2 greatly reduce auxin levels and have severe phenotypes, indicating that this pathway is important in maize as well [PMID 18799737, 21335375]. Double spi1/vt2 mutants have the same reduction in auxin levels as the vt2 single mutant, supporting the conclusion that these genes function in the same pathway [PMID 21335375].

Reactions in order:
1. L-tryptophan + pyruvate <=> L-alanine + (indol-3-yl)pyruvate (EC 2.6.1.99; RXN-10139)
   no enzyme is linked to this step in the database
2. (indol-3-yl)pyruvate + NADPH + dioxygen + H+ => (indol-3-yl)acetate + CO2 + NADP+ + H2O (EC 1.14.13.168; RXNDQC-2)
   enzyme: indole-3-pyruvate monooxygenase, encoded by Manes.02G172900, Manes.03G020600, Manes.03G065664, Manes.03G066420, Manes.03G066460, Manes.16G066500, Manes.16G067400, Manes.12G039800, Manes.16G116100, Manes.03G155450, Manes.13G041900, Manes.17G109800, Manes.01G213800, Manes.07G022200, Manes.15G048000, Manes.18G085400

Genes (16): Manes.02G172900, Manes.03G020600, Manes.03G065664, Manes.03G066420, Manes.03G066460, Manes.16G066500, Manes.16G067400, Manes.12G039800, Manes.16G116100, Manes.03G155450, Manes.13G041900, Manes.17G109800, Manes.01G213800, Manes.07G022200, Manes.15G048000, Manes.18G085400
